# Oxidative phosphorylation - Pyrococcus horikoshii
KEGG pathway pho00190
Organism: Pyrococcus horikoshii (Prokaryotes > Archaea > Methanobacteriota > Pyrococcus)
Genes are placed on KEGG's reference pathway by orthology. The organism may not use every step.
Class: Metabolism > Energy metabolism

Reactions
- Ubiquinone + NADH + H+ => Ubiquinol + NAD+. Ubiquinone + NADH + H+ + 4 H+ <=> Ubiquinol + NAD+ + 4 H+ (R11945, EC 7.1.1.2). Catalysed by NADH-quinone oxidoreductase subunit B: PH1449; NADH-quinone oxidoreductase subunit C: PH1448.

Modules complete in this genome
- V/A-type ATPase, prokaryotes (M00159)
